# One carbon pool by folate - Erythranthe guttata (spotted monkey flower)
KEGG pathway egt00670
Organism: Erythranthe guttata (spotted monkey flower) (Eukaryotes > Plants > Eudicots > Lopseed family)
Projected from a reference pathway through KEGG orthologs, so not all of it need apply to this organism.
Class: Metabolism > Metabolism of cofactors and vitamins

C1-unit interconversion, prokaryotes (module M00140, partly present)
(1) Tetrahydrofolate <=> 5,10-Methylenetetrahydrofolate. 5,10-Methylenetetrahydrofolate + Glycine + H2O <=> Tetrahydrofolate + L-Serine (R00945, EC 2.1.2.1). Catalysed by glycine hydroxymethyltransferase: 105970117, 105972641, 105960176, 105973897, 105963143, 105964521, SHM3 (105977152).
(2) 5,10-Methylenetetrahydrofolate <=> 5,10-Methenyltetrahydrofolate. Reaction R01220. No gene is listed for this step.
(3) 5,10-Methenyltetrahydrofolate <=> 10-Formyltetrahydrofolate. Reaction R01655. No gene is listed for this step.
(4) 10-Formyltetrahydrofolate <=> Tetrahydrofolate. Tetrahydrofolate + Formate + ATP <=> ADP + Orthophosphate + 10-Formyltetrahydrofolate (R00943, EC 6.3.4.3). Catalysed by formate--tetrahydrofolate ligase: THFS (105950169).

Further reactions
  Tetrahydrofolate <=> 5,10-Methylenetetrahydrofolate. [Protein]-S8-aminomethyldihydrolipoyllysine + Tetrahydrofolate <=> Dihydrolipoylprotein + 5,10-Methylenetetrahydrofolate + Ammonia (R04125, EC 2.1.2.10). Catalysed by glycine cleavage system T protein (aminomethyltransferase): 105968758.
  5,10-Methylenetetrahydrofolate <=> Dihydrofolate. dUMP + 5,10-Methylenetetrahydrofolate <=> Dihydrofolate + dTMP (R02101, EC 2.1.1.45). Catalysed by dihydrofolate reductase / thymidylate synthase: 105963185.
  Dihydrofolate <=> Tetrahydrofolate. Tetrahydrofolate + NAD+ <=> Dihydrofolate + NADH + H+ (R00936, EC 1.5.1.3). Catalysed by dihydrofolate reductase / thymidylate synthase: 105963185.
  Dihydrofolate <=> Tetrahydrofolate. Tetrahydrofolate + NADP+ <=> Dihydrofolate + NADPH + H+ (R00939, EC 1.5.1.3). Catalysed by dihydrofolate reductase / thymidylate synthase: 105963185.
  5,10-Methylenetetrahydrofolate => 5-Methyltetrahydrofolate. 5-Methyltetrahydrofolate + NAD+ <=> 5,10-Methylenetetrahydrofolate + NADH + H+ (R07168, EC 1.5.1.54). Catalysed by methylenetetrahydrofolate reductase (NADH): 105959453.
  5,10-Methenyltetrahydrofolate => Folinic acid. Folinic acid <=> 5,10-Methenyltetrahydrofolate + H2O (R02300, EC 2.1.2.10). Catalysed by glycine cleavage system T protein (aminomethyltransferase): 105968758.
  Folinic acid => 5,10-Methenyltetrahydrofolate. ATP + Folinic acid + H+ <=> ADP + Orthophosphate + 5,10-Methenyltetrahydrofolate (R02301, EC 6.3.3.2). Catalysed by 5-formyltetrahydrofolate cyclo-ligase: COG0212 (105950695), 5-FCL (105952184).
  5,10-Methenyltetrahydrofolate => Tetrahydrofolate. 5'-Phosphoribosylglycinamide + 5,10-Methenyltetrahydrofolate + H2O <=> 5'-Phosphoribosyl-N-formylglycinamide + Tetrahydrofolate (R04326, EC 2.1.2.2). Catalysed by phosphoribosylglycinamide formyltransferase: 105968487.
  10-Formyltetrahydrofolate => Tetrahydrofolate. 10-Formyltetrahydrofolate + H2O <=> Formate + Tetrahydrofolate (R00944, EC 3.5.1.10). Catalysed by formyltetrahydrofolate deformylase: 105948687.
  10-Formyltetrahydrofolate => Tetrahydrofolate. L-Methionyl-tRNA + 10-Formyltetrahydrofolate <=> Tetrahydrofolate + N-Formylmethionyl-tRNA (R03940, EC 2.1.2.9). Catalysed by methionyl-tRNA formyltransferase: PDE194 (105953473).
  10-Formyltetrahydrofolate <=> Tetrahydrofolate. 10-Formyltetrahydrofolate + 5'-Phosphoribosylglycinamide <=> Tetrahydrofolate + 5'-Phosphoribosyl-N-formylglycinamide (R04325, EC 2.1.2.2). Catalysed by phosphoribosylglycinamide formyltransferase: 105968487.
  10-Formyltetrahydrofolate <=> Tetrahydrofolate. 10-Formyltetrahydrofolate + 1-(5'-Phosphoribosyl)-5-amino-4-imidazolecarboxamide <=> Tetrahydrofolate + 1-(5'-Phosphoribosyl)-5-formamido-4-imidazolecarboxamide (R04560, EC 2.1.2.3). Catalysed by phosphoribosylaminoimidazolecarboxamide formyltransferase / IMP cyclohydrolase: 105960604.
  Folate => Tetrahydrofolate. Tetrahydrofolate + 2 NAD+ <=> Folate + 2 NADH + 2 H+ (R00937, EC 1.5.1.3). Catalysed by dihydrofolate reductase / thymidylate synthase: 105963185.
  Folate => Tetrahydrofolate. Tetrahydrofolate + 2 NADP+ <=> Folate + 2 NADPH + 2 H+ (R00940, EC 1.5.1.3). Catalysed by dihydrofolate reductase / thymidylate synthase: 105963185.
  Folate <=> Dihydrofolate. Dihydrofolate + NAD+ <=> Folate + NADH + H+ (R02235, EC 1.5.1.3). Catalysed by dihydrofolate reductase / thymidylate synthase: 105963185.
  Folate <=> Dihydrofolate. Dihydrofolate + NADP+ <=> Folate + NADPH + H+ (R02236, EC 1.5.1.3). Catalysed by dihydrofolate reductase / thymidylate synthase: 105963185.

Modules complete in this genome
  Betaine biosynthesis, choline => betaine (M00555)
  Glycine cleavage system (M00621)
